One subsystem of phaeogem Chrysoparadoxa australica, a genome-scale metabolic model of Chrysoparadoxa australica: 5 reactions and 20 genes.

reaction | equation | compartment | EC | gene rule | PMID
3-Dehydroquinate hydro-lyase | 3-dehydroquinate <=> H2O + 3-dehydroshikimate | cytosol | - | (C_australica_Contig_1520_1_1) or (C_australica_Contig_227_14_2) or (C_australica_Contig_2908_3_1) or (C_australica_Contig_6850_1_1 and C_australica_Contig_2364_2_1) or (C_australica_Contig_5652_1_1 and C_australica_Contig_8790_1_1 and C_australica_Contig_272_24_2 and C_australica_Contig_1520_1_1) or (C_australica_Contig_2906_3_1) or (C_australica_Contig_16876_1_1) | -
Shikimate:NADP+ 5-oxidoreductase | H+ + 3-dehydroshikimate + NADPH => shikimate + NADP+ | cytosol | - | (C_australica_Contig_2908_3_1) or (C_australica_Contig_227_14_2) or (C_australica_Contig_6850_1_1 and C_australica_Contig_2364_2_1) | -
ATP:shikimate 3-phosphotransferase | shikimate + ATP => H+ + shikimate 3-phosphate + ADP | cytosol | - | (C_australica_Contig_1361_5_1) or (C_australica_Contig_227_14_2) or (C_australica_Contig_9794_1_1 and C_australica_Contig_1361_5_1 and C_australica_Contig_2908_3_1 and C_australica_Contig_5143_1_1) or (C_australica_Contig_9794_1_1) or (C_australica_Contig_8790_1_1) or (C_australica_Contig_2908_3_1) | -
Phosphoenolpyruvate:3-phosphoshikimate | shikimate 3-phosphate + phosphoenolpyruvate <=> phosphate + 5-enolpyruvoyl-shikimate 3-phosphate | cytosol | - | (C_australica_Contig_227_14_2) or (C_australica_Contig_488_1_3) or (C_australica_Contig_5603_2_1) or (C_australica_Contig_488_1_3 and C_australica_Contig_5603_2_1) or (C_australica_Contig_2908_3_1) | -
5-O-(1-Carboxyvinyl)-3-phosphoshikimate phosphate-lyase | 5-enolpyruvoyl-shikimate 3-phosphate => chorismate + phosphate | cytosol | - | (C_australica_Contig_1930_1_2) or (C_australica_Contig_14_6_1) or (C_australica_Contig_5535_1_1 and C_australica_Contig_13350_1_1) or (C_australica_Contig_14_5_1) | -

Subsystem: chorismate biosynthesis from 3-dehydroquinate